# Viral life cycle - HIV-1 - Cryptococcus decagattii
KEGG pathway cdec03250
Organism: Cryptococcus decagattii (Eukaryotes > Fungi > Basidiomycetes > Tremellomycetes)
Genes are placed on KEGG's reference pathway by orthology. The organism may not use every step.
Class: Genetic Information Processing > Information processing in viruses

[Interactions and regulation (reference wiring, genes placed by orthology)]
IAS62_004360 binds IAS62_001316.
IAS62_004436 binds IAS62_002734.

[Genes]
IAS62_003382 (89990154): histone acetyltransferase [K06062; EC 2.3.1.48]
IAS62_004436 (89991208): GTP-binding nuclear protein Ran [K07936]
IAS62_001212 (89987987): peptidyl-prolyl cis-trans isomerase NIMA-interacting 1 [K09578; EC 5.2.1.8]
IAS62_001693 (89988467): SWI/SNF-related matrix-associated actin-dependent regulator of chromatin subfamily B member 1 [K11648]
IAS62_004360 (89991132): hepatocyte growth factor-regulated tyrosine kinase substrate [K12182]
IAS62_001316 (89988091): ESCRT-I complex subunit TSG101 [K12183]
IAS62_000267 (89987043): charged multivesicular body protein 6 [K12195]
IAS62_006153 (89992922): vacuolar protein-sorting-associated protein 4 [K12196]
IAS62_005423 (89992193): programmed cell death 6-interacting protein [K12200]
IAS62_002734 (89989507): exportin-1 [K14290]
IAS62_002442 (89989215): transcription elongation factor SPT4 [K15171]
IAS62_001795 (89988569): transcription elongation factor SPT5 [K15172]
IAS62_006473 (89993241): transportin-3 [K15436]
